Organism: Citrus clementina

Inferred computationally, by protein orthology, from the curated rice pathway; names of forms and residue numbers follow that pathway's proteins.

Steps, following the curated links (steps without a link are placed after those that make their inputs):

(1) Conversion of InsP3 into InsP4
I(3,4,6)P3 + ATP -> I(3,4,5,6)P4 + ADP
Takes place in: cytosol
Catalysed by: ITPK, inositol-1,3,4-trisphosphate 5-kinase activity (EC 2.7.1.159)
Where:
  I(3,4,6)P3 = 1D-myo-inositol 3,4,6-trisphosphate
  I(3,4,5,6)P4 = 1D-myo-inositol 3,4,5,6-tetrakisphosphate(8-)
  ITPK = any of CICLE_v100287892mg, Homologues of ITPK5, LOC18049384
  Homologues of ITPK5 = any of LOC18048860, LOC18048865, LOC18049649
Followed by: step 2

(2) Conversion of InsP4 into InsP5
I(3,4,5,6)P4 + ATP -> I(1,3,4,5,6)P5 + ADP
Takes place in: cytosol
Catalysed by: ITPK, inositol-3,4,5,6-tetrakisphosphate 1-kinase activity (EC 2.7.1.134)
Where:
  I(1,3,4,5,6)P5 = myo-inositol 1,3,4,5,6-pentakisphosphate(10-)

(3) Conversion of Glu-6P into Inositol-3P
Glc6P -> I3P
Takes place in: cytosol
Catalysed by: LOC18035848, inositol-3-phosphate synthase activity (EC 5.5.1.4)
Where:
  Glc6P = D-glucopyranose 6-phosphate
  I3P = 1D-myo-inositol 3-phosphate

(4) Conversion of Inositol-3P into Myo-Inositol
I3P + H2O -> Ins + Pi
Takes place in: cytosol
Catalysed by: LOC18050998, inositol monophosphate 1-phosphatase activity (EC 3.1.3.25)
Where:
  Ins = myo-inositol

Participating genes (7): CICLE_v100287892mg, LOC18035848, LOC18048860, LOC18048865, LOC18049384, LOC18049649, LOC18050998

Pathway: Phytic acid biosynthesis (lipid-independent)
Plant Reactome R-CCL-1119434; GO: obsolete myo-inositol hexakisphosphate biosynthetic process, lipid-independent (GO:0033548)

Parent pathway: Phytic acid biosynthesis